# miR-365-3p (seed AAUGCCC)

Organism: Gallus gallus
Source: TargetScanHuman 8.0
Method: default predictions from seed matches in 3' UTRs; a lower score predicts stronger repression; sites lie in this species' sequence aligned to the human 3' UTR, and genes are matched by the human symbol

Members: gga-miR-365-3p UAAUGCCCCUAAAAAUCCUUAU

Cumulative weighted context++ score -0.4 or lower (26):
ADM, AHSA2, ARRDC3, ATVR1, C8orf44-SGK3, EFEMP1, FAM91A1, HMGA2, HOXA9, KCNQ1, MEIS1, MYLK, NFIB, OXR1, PAX6, RP1-170O19.20, SET, SGK1, SGK3, SIAH3, SLC10A7, TAFA5, UBP1, USP48, WDR37,
ZNF385D

Score from -0.4 to -0.2 (50):
ADAM10, AGO4, AMMECR1, ANK3, ANKRD11, ANKRD62, BRD10, DCP2, FLI1, HDAC4, HELLS, HHIP, HIPK2, HS3ST1, HSPA8, KCNA1, KCNJ2, KIAA1239, LHX9, LRRTM4, MAFB, MYLIP, NFIA, NKD1, NR3C2,
OSBPL10, PDGFRA, PHF12, PIK3R3, PPFIA2, PRDM1, PRKAR2A, RAC1, RICTOR, RTCB, SALL1, SATB2, SEMA3A, SKI, SLC25A6, SNRK, SOCS5, SRGAP1, SYNJ1, TFDP1, TIAM2, TRAF3, UGCG, WTAP, ZNF618

Score weaker than -0.2, or not scored (73):
- TM9SF3 (transmembrane 9 superfamily member 3)
- PRKG1 (protein kinase, cGMP-dependent, type I)
- COL8A1 (collagen type VIII alpha 1 chain)
- KIF26B (kinesin family member 26B)
- KBTBD2 (kelch repeat and BTB domain containing 2)
- SOX6 (SRY-box 6)
- ROCK1 (Rho-associated, coiled-coil containing protein kinase 1)
- MSI2 (musashi RNA binding protein 2)
- ROBO1 (roundabout guidance receptor 1)
- PITPNM2 (phosphatidylinositol transfer protein membrane associated 2)
- PTEN (phosphatase and tensin homolog)
- ACVR2B (activin A receptor type 2B)
- SELT
- NR2F2 (nuclear receptor subfamily 2 group F member 2)
- AKIRIN2 (akirin 2)
- SH3PXD2A (SH3 and PX domains 2A)
- NUFIP2 (NUFIP2, FMR1 interacting protein 2)
- PLAG1 (PLAG1 zinc finger)
- USP33 (ubiquitin specific peptidase 33)
- GPM6A (glycoprotein M6A)
- TRHDE (thyrotropin releasing hormone degrading enzyme)
- NCKAP1 (NCK associated protein 1)
- DIP2C (disco interacting protein 2 homolog C)
- DCUN1D5 (defective in cullin neddylation 1 domain containing 5)
- NR1D2 (nuclear receptor subfamily 1 group D member 2)
- DLGAP2 (DLG associated protein 2)
- DTNA (dystrobrevin alpha)
- CREBRF (CREB3 regulatory factor)
- VGLL4 (vestigial like family member 4)
- NR3C1 (nuclear receptor subfamily 3 group C member 1)
- BCL11B (BCL11 transcription factor B)
- IGF1 (insulin like growth factor 1)
- RPS6KA6 (ribosomal protein S6 kinase A6)
- CSMD1 (CUB and Sushi multiple domains 1)
- MAF (MAF bZIP transcription factor)
- PIAS1 (protein inhibitor of activated STAT 1)
- ZMYND11 (zinc finger MYND-type containing 11)
- ZNF148 (zinc finger protein 148)
- BCL2 (BCL2 apoptosis regulator)
- ELAVL2 (ELAV like RNA binding protein 2)
- ZNF644 (zinc finger protein 644)
- CBFB (core-binding factor beta subunit)
- EEFSEC (eukaryotic elongation factor, selenocysteine-tRNA specific)
- FZD5 (frizzled class receptor 5)
- BDNF (brain derived neurotrophic factor)
- OAZ2 (ornithine decarboxylase antizyme 2)
- KMT2E (lysine methyltransferase 2E)
- QKI (QKI, KH domain containing RNA binding)
- FNDC3B (fibronectin type III domain containing 3B)
- DYRK2 (dual specificity tyrosine phosphorylation regulated kinase 2)
- PLCB4 (phospholipase C beta 4)
- NUDT3 (nudix hydrolase 3)
- CACNA1C (calcium voltage-gated channel subunit alpha1 C)
- H2AFYMACROH2A1 (macroH2A.1 histone)
- TRPM3 (transient receptor potential cation channel subfamily M member 3)
- RHEB (Ras homolog enriched in brain)
- BMI1 (BMI1 proto-oncogene, polycomb ring finger)
- LRP1B (LDL receptor related protein 1B)
- ROR1 (receptor tyrosine kinase like orphan receptor 1)
- WWP1 (WW domain containing E3 ubiquitin protein ligase 1)
- COMMD3-BMI1
- CHD9 (chromodomain helicase DNA binding protein 9)
- ENAH (ENAH actin regulator)
- RSF1 (remodeling and spacing factor 1)
- EMC8 (ER membrane protein complex subunit 8)
- CNTN4 (contactin 4)
- EPC1 (enhancer of polycomb homolog 1)
- ANKRD17 (ankyrin repeat domain 17)
- EHF (ETS homologous factor)
- REV3L (REV3 like, DNA directed polymerase zeta catalytic subunit)
- SIX5 (SIX homeobox 5)
- AGO3 (argonaute 3, RISC catalytic component)
- SERTAD2 (SERTA domain containing 2)
